Pathway: Ribosome - Anaerocolumna chitinilytica
KEGG pathway acht03010
Organism: Anaerocolumna chitinilytica (Prokaryotes > Bacteria > Clostridia > Anaerocolumna)
The steps and any description are KEGG's general ones. This genome's genes are matched to them by orthology.
Class: Genetic Information Processing > Translation

Genes
rpsB (bsdcttw_33030): 30S ribosomal protein S2 [K02967]
rpsC (bsdcttw_43990): 30S ribosomal protein S3 [K02982]
rpsD (bsdcttw_43780): 30S ribosomal protein S4 [K02986]
rpsE (bsdcttw_43880): 30S ribosomal protein S5 [K02988]
rpsF (bsdcttw_02460): 30S ribosomal protein S6 [K02990]
rpsG (bsdcttw_03490): 30S ribosomal protein S7 [K02992]
rpsH (bsdcttw_43910): 30S ribosomal protein S8 [K02994]
rpsI (bsdcttw_43690): 30S ribosomal protein S9 [K02996]
rpsJ (bsdcttw_44060): 30S ribosomal protein S10 [K02946]
rpsK (bsdcttw_43790): 30S ribosomal protein S11 [K02948]
rpsL (bsdcttw_03480): 30S ribosomal protein S12 [K02950]
rpsM (bsdcttw_43800): 30S ribosomal protein S13 [K02952]
rpsZ (bsdcttw_43920): 30S ribosomal protein S14 type Z [K02954]
rpsO (bsdcttw_27660): 30S ribosomal protein S15 [K02956]
rpsP (bsdcttw_28350): 30S ribosomal protein S16 [K02959]
rpsQ (bsdcttw_43960): 30S ribosomal protein S17 [K02961]
rpsR (bsdcttw_02480): 30S ribosomal protein S18 [K02963]
rpsS (bsdcttw_44010): 30S ribosomal protein S19 [K02965]
rpsT (bsdcttw_30950): 30S ribosomal protein S20 [K02968]
bsdcttw_32810: hypothetical protein [K02970]
rplA (bsdcttw_03420): 50S ribosomal protein L1 [K02863]
rplB (bsdcttw_44020): 50S ribosomal protein L2 [K02886]
rplC (bsdcttw_44050): 50S ribosomal protein L3 [K02906]
rplD (bsdcttw_44040): 50S ribosomal protein L4 [K02926]
rplE (bsdcttw_43930): 50S ribosomal protein L5 [K02931]
rplF (bsdcttw_43900): 50S ribosomal protein L6 [K02933]
rplL (bsdcttw_03440): 50S ribosomal protein L7/L12 [K02935]
bsdcttw_02960: 50S ribosomal protein L9 [K02939]
rplJ (bsdcttw_03430): 50S ribosomal protein L10 [K02864]
rplK (bsdcttw_03410): 50S ribosomal protein L11 [K02867]
rplM (bsdcttw_43700): 50S ribosomal protein L13 [K02871]
rplN (bsdcttw_43950): 50S ribosomal protein L14 [K02874]
rplO (bsdcttw_43860): 50S ribosomal protein L15 [K02876]
bsdcttw_43980: 50S ribosomal protein L16 [K02878]
rplQ (bsdcttw_43760): 50S ribosomal protein L17 [K02879]
rplR (bsdcttw_43890): 50S ribosomal protein L18 [K02881]
rplS (bsdcttw_28310): 50S ribosomal protein L19 [K02884]
rplT (bsdcttw_42110): 50S ribosomal protein L20 [K02887]
rplU (bsdcttw_27170): 50S ribosomal protein L21 [K02888]
rplV (bsdcttw_44000): 50S ribosomal protein L22 [K02890]
rplW (bsdcttw_44030): 50S ribosomal protein L23 [K02892]
rplX (bsdcttw_43940): 50S ribosomal protein L24 [K02895]
rpmA (bsdcttw_27150): 50S ribosomal protein L27 [K02899]
rpmB (bsdcttw_33400): 50S ribosomal protein L28 [K02902]
rpmC (bsdcttw_43970): 50S ribosomal protein L29 [K02904]
rpmD (bsdcttw_43870): 50S ribosomal protein L30 [K02907]
rpmE (bsdcttw_04710): 50S ribosomal protein L31 [K02909]
rpmF (bsdcttw_33170): 50S ribosomal protein L32 [K02911]
rpmG (bsdcttw_03380): 50S ribosomal protein L33 [K02913]
rpmG2 (bsdcttw_12870): 50S ribosomal protein L33 2 [K02913]
rpmH (bsdcttw_49580): 50S ribosomal protein L34 [K02914]
rpmI (bsdcttw_42120): 50S ribosomal protein L35 [K02916]
bsdcttw_r00010: 16S ribosomal RNA [K01977]
bsdcttw_r00100: 16S ribosomal RNA [K01977]
bsdcttw_r00120: 23S ribosomal RNA [K01980]
